# O-Antigen nucleotide sugar biosynthesis - Staphylococcus condimenti
KEGG pathway scv00541
Organism: Staphylococcus condimenti (Prokaryotes > Bacteria > Bacilli > Staphylococcus)
Projected from a reference pathway through KEGG orthologs, so not all of it need apply to this organism.
Class: Metabolism > Glycan biosynthesis and metabolism

Reactions:
- UDP-N-acetyl-alpha-D-glucosamine => UDP-2-acetamido-4-dehydro-2,6-dideoxyglucose. UDP-N-acetyl-alpha-D-glucosamine <=> UDP-2-acetamido-4-dehydro-2,6-dideoxyglucose + H2O (R10266, EC 4.2.1.135). Catalysed by UDP-N-acetylglucosamine 4,6-dehydratase: A4G25_10000.
- UDP-N-acetyl-alpha-D-glucosamine <=> UDP-N-acetyl-D-mannosamine (R00420, EC 5.1.3.14). Catalysed by UDP-N-acetylglucosamine 2-epimerase (non-hydrolysing): A4G25_12095.
- D-Glucose 1-phosphate <=> UDP-glucose. UTP + D-Glucose 1-phosphate <=> Diphosphate + UDP-glucose (R00289, EC 2.7.7.9). Catalysed by UTP--glucose-1-phosphate uridylyltransferase: A4G25_09655, A4G25_10005.
- N-Acetyl-alpha-D-glucosamine 1-phosphate => UDP-N-acetyl-alpha-D-glucosamine. UTP + N-Acetyl-alpha-D-glucosamine 1-phosphate <=> Diphosphate + UDP-N-acetyl-alpha-D-glucosamine (R00416, EC 2.7.7.23). Catalysed by bifunctional UDP-N-acetylglucosamine pyrophosphorylase / glucosamine-1-phosphate N-acetyltransferase: glmU (A4G25_06995).

Other genes on the map:
- A4G25_11275: UDP-glucose 4-epimerase GalE [K01784; EC 5.1.3.2]
- A4G25_09890: NAD-dependent dehydratase [K01784; EC 5.1.3.2]
- A4G25_09420: UDP-glucose 4-epimerase [K01784; EC 5.1.3.2]
- A4G25_11925: mannose-6-phosphate isomerase [K01809; EC 5.3.1.8]
- A4G25_07990: mannose-6-phosphate isomerase [K01809; EC 5.3.1.8]

Modules complete in this genome:
- UDP-D-FucNAc4N biosynthesis, UDP-GlcNAc => UDP-D-FucNAc4N (M01037)
